Pathway: Chloroalkane and chloroalkene degradation - Fusobacterium hwasookii
KEGG pathway fhw00625
Organism: Fusobacterium hwasookii (Prokaryotes > Bacteria > Fusobacteriota > Fusobacterium)
Derived from the reference map by orthology, which does not show that the pathway is active here.
Class: Metabolism > Xenobiotics biodegradation and metabolism

Reactions
* Chloroacetaldehyde => Chloroacetic acid. Chloroacetaldehyde + NAD+ + H2O <=> Chloroacetic acid + NADH + H+ (R05286, EC 1.2.1.3). Catalysed by aldehyde dehydrogenase (NAD+): RN87_05310.
* trans-3-Chloroallyl aldehyde => trans-3-Chloroacrylic acid. trans-3-Chloroallyl aldehyde + H2O <=> trans-3-Chloroacrylic acid + 2 H+ (R05237, EC 1.2.1.3). Catalysed by aldehyde dehydrogenase (NAD+): RN87_05310.
* cis-3-Chloroallyl aldehyde => cis-3-Chloroacrylic acid. cis-3-Chloroallyl aldehyde + H2O <=> cis-3-Chloroacrylic acid + 2 H+ (R05238, EC 1.2.1.3). Catalysed by aldehyde dehydrogenase (NAD+): RN87_05310.
* Acetylene => Ethylene. Acetylene + Reduced ferredoxin + 2 H+ + ATP + H2O <=> Ethylene + Oxidized ferredoxin + ADP + Orthophosphate (R05496, EC 1.18.6.1). Catalysed by nitrogenase iron protein NifH: RN87_10125.
